Protein pupylation in Pseudonocardia thermophila

Class: Protein modification. Proteins placed by automatic annotation (unreviewed entries).

Other members. Genes: pafA (SAMN05443637_101175, A0A1M6NCI5)
